Organism: Citrus clementina
Source: MapMan bin assignment (PLAZA 5.0)

Isochorismate synthase (1):
- LOC18045928 (isochorismate synthase 2, chloroplastic)

MapMan bin: Phytohormone action > salicylic acid > biosynthesis
Identifier: 11.8.1
Parent bin: Phytohormone action > salicylic acid
Child terms with annotated genes: Phytohormone action > salicylic acid > biosynthesis > isochorismate synthase (1)
